# Fructose and mannose metabolism - Yoonia vestfoldensis
KEGG pathway lvs00051
Organism: Yoonia vestfoldensis (Prokaryotes > Bacteria > Alphaproteobacteria > Yoonia)
The steps and any description are KEGG's general ones. This genome's genes are matched to them by orthology.
Class: Metabolism > Carbohydrate metabolism

## GDP-Man biosynthesis, Fru-6P => GDP-Man (module M01000, complete in this genome)
1. D-Fructose 6-phosphate <=> D-Mannose 6-phosphate. D-Mannose 6-phosphate <=> D-Fructose 6-phosphate (R00772, EC 5.3.1.8). Catalysed by mannose-1-phosphate guanylyltransferase / mannose-6-phosphate isomerase: algA (LOKVESSMR4R_01582), algA (LOKVESSMR4R_03827).
2. D-Mannose 6-phosphate <=> D-Mannose 1-phosphate (R01818, EC 5.4.2.8). Catalysed by phosphomannomutase: glmM (LOKVESSMR4R_03808).
3. D-Mannose 1-phosphate => GDP-mannose. GTP + D-Mannose 1-phosphate <=> Diphosphate + GDP-mannose (R00885, EC 2.7.7.13). Catalysed by mannose-1-phosphate guanylyltransferase / mannose-6-phosphate isomerase: algA.

## GDP-L-Fuc biosynthesis, GDP-Man => GDP-L-Fuc (module M01016, complete in this genome)
1. GDP-mannose => GDP-4-dehydro-6-deoxy-D-mannose. GDP-mannose <=> GDP-4-dehydro-6-deoxy-D-mannose + H2O (R00888, EC 4.2.1.47). Catalysed by GDPmannose 4,6-dehydratase: gmd (LOKVESSMR4R_00138).
2. GDP-4-dehydro-6-deoxy-D-mannose => GDP-L-fucose. GDP-L-fucose + NADP+ <=> GDP-4-dehydro-6-deoxy-D-mannose + NADPH + H+ (R05692, EC 1.1.1.271). Catalysed by GDP-L-fucose synthase: fcl (LOKVESSMR4R_00137), fcl (LOKVESSMR4R_01583).

## Further reactions
  D-Fructose => D-Fructose 6-phosphate. ATP + D-Fructose <=> ADP + D-Fructose 6-phosphate (R00760, EC 2.7.1.4). Catalysed by fructokinase: scrK (LOKVESSMR4R_02174).
  D-Fructose 1,6-bisphosphate => D-Fructose 6-phosphate. D-Fructose 1,6-bisphosphate + H2O <=> D-Fructose 6-phosphate + Orthophosphate (R00762, EC 3.1.3.11). Catalysed by fructose-1,6-bisphosphatase II / sedoheptulose-1,7-bisphosphatase: glpX (LOKVESSMR4R_02089).
  D-Fructose 1,6-bisphosphate <=> D-Glyceraldehyde 3-phosphate. D-Fructose 1,6-bisphosphate <=> Glycerone phosphate + D-Glyceraldehyde 3-phosphate (R01068, EC 4.1.2.13). Catalysed by fructose-bisphosphate aldolase, class II: fba (LOKVESSMR4R_00619); fructose-bisphosphate aldolase, class I: fbaB (LOKVESSMR4R_01691).
  D-Glyceraldehyde 3-phosphate <=> Glycerone phosphate (R01015, EC 5.3.1.1). Catalysed by triosephosphate isomerase (TIM): tpiA (LOKVESSMR4R_01172).
  D-Fructose 1-phosphate <=> Glycerone phosphate + D-Glyceraldehyde (R02568, EC 4.1.2.13). Catalysed by fructose-bisphosphate aldolase, class II: fba; fructose-bisphosphate aldolase, class I: fbaB.
  D-Mannose => D-Mannose 6-phosphate. Protein N(pi)-phospho-L-histidine + D-Mannose <=> Protein histidine + D-Mannose 6-phosphate (R02630, EC 2.7.1.191). Catalysed by mannose PTS system EIIA component: manX (LOKVESSMR4R_00207).
  L-Rhamnose <=> L-Rhamnulose (R02437, EC 5.3.1.14). Catalysed by L-rhamnose isomerase: rhaA (LOKVESSMR4R_01195).
  2,4-Diketo-3-deoxy-L-fuconate => (S)-Lactate. 2,4-Diketo-3-deoxy-L-fuconate + H2O <=> (S)-Lactate + Pyruvate (R10691, EC 3.7.1.26). Catalysed by 2,4-didehydro-3-deoxy-L-rhamnonate hydrolase: LOKVESSMR4R_00775.
  D-Sorbitol <=> D-Fructose. D-Sorbitol + NAD+ <=> D-Fructose + NADH + H+ (R00875, EC 1.1.1.-). Catalysed by galactitol 2-dehydrogenase / sorbitol dehydrogenase: polS (LOKVESSMR4R_00808).
  alpha-D-Glucose <=> D-Fructose (R00878, EC 5.3.1.5). Catalysed by xylose isomerase: xylA (LOKVESSMR4R_01997).
  Mannitol <=> D-Fructose. Mannitol + NAD+ <=> D-Fructose + NADH + H+ (R00868, EC 1.1.1.67). Catalysed by mannitol 2-dehydrogenase: mtlK (LOKVESSMR4R_00809).

## Modules complete in this genome
  GDP-L-Fuc biosynthesis, GDP-Man => GDP-L-Fuc (M01016)
  GDP-Man biosynthesis, Fru-6P => GDP-Man (M01000)
